Complex: Predicted complex CYB5R2-EPHX2-HPGD-KCTD4 and others
Organism: Homo sapiens
Complex Portal accession: CPX-20465

Components:
- OR2A4 (Olfactory receptor 2A4, UniProt O95047)
- UBL3 (Ubiquitin-like protein 3, UniProt O95164)
- HPGD (15-hydroxyprostaglandin dehydrogenase [NAD(+)], UniProt P15428)
- EPHX2 (Bifunctional epoxide hydrolase 2, UniProt P34913)
- PTK6 (Protein-tyrosine kinase 6, UniProt Q13882)
- CYB5R2 (NADH-cytochrome b5 reductase 2, UniProt Q6BCY4)
- TPRG1 (Tumor protein p63-regulated gene 1 protein, UniProt Q6ZUI0)
- KCTD4 (BTB/POZ domain-containing protein KCTD4, UniProt Q8WVF5)
- SLC6A14 (Sodium- and chloride-dependent neutral and basic amino acid transporter B(0+), UniProt Q9UN76)

hu.MAP: huMAP3_08231.1
Evidence: machine learning method evidence used in automatic assertion (ECO:0008004)